L-valine degradation in Halomonas chromatireducens

Class: Amino-acid degradation. Proteins placed by automatic annotation (unreviewed entries).

Member: 3-hydroxyisobutyrate dehydrogenase (EC 1.1.1.31). Genes: mmsB (LOKO_01428, A0A0X8HD94)
  3-hydroxy-2-methylpropanoate + NAD(+) = 2-methyl-3-oxopropanoate + NADH + H(+) [RHEA:17681]
